RNA processing > mRNA silencing > miRNA pathway > HYL1-interacting scaffold factor (CARP9)
Acer truncatum, MapMan bin assignment (PLAZA 5.0)

Identifier: 16.9.2.4
Parent bin: RNA processing > mRNA silencing > miRNA pathway

Genes assigned to this bin (1):
- Atru.chr1.3636
